Phenylpropanoid biosynthesis - Benincasa hispida (wax gourd)
KEGG pathway bhj00940
Organism: Benincasa hispida (wax gourd) (Eukaryotes > Plants > Eudicots > Cucumber family)
Genes are placed on KEGG's reference pathway by orthology. The organism may not use every step.
Class: Metabolism > Biosynthesis of other secondary metabolites

Phenylpropanoids are a group of plant secondary metabolites derived from phenylalanine and having a wide variety of functions both as structural and signaling molecules. Phenylalanine is first converted to cinnamic acid by deamination. It is followed by hydroxylation and frequent methylation to generate coumaric acid and other acids with a phenylpropane (C6-C3) unit. Reduction of the CoA-activated carboxyl groups of these acids results in the corresponding aldehydes and alcohols. The alcohols are called monolignols, the starting compounds for biosynthesis of lignin.

## Monolignol biosynthesis, phenylalanine/tyrosine => monolignol (module M00039, complete in this genome)
1. L-Phenylalanine => trans-Cinnamate. L-Phenylalanine <=> trans-Cinnamate + Ammonia (R00697, EC 4.3.1.24). Catalysed by phenylalanine ammonia-lyase: 120071314, 120072681, 120072682, 120072683, 120073092, 120073093, 120073360, 120074265, 120074610, 120074945, 120088009.
2. trans-Cinnamate => 4-Coumarate. trans-Cinnamate + [Reduced NADPH---hemoprotein reductase] + Oxygen <=> 4-Coumarate + [Oxidized NADPH---hemoprotein reductase] + H2O (R02253, EC 1.14.14.91). Catalysed by trans-cinnamate 4-monooxygenase: 120079060, 120079601, 120080215, 120083555, C4H (120088389).
3. New starting compound: L-Tyrosine => 4-Coumarate. Reaction R00737. No gene is listed for this step.
4. 4-Coumarate => p-Coumaroyl-CoA. ATP + 4-Coumarate + CoA <=> AMP + Diphosphate + p-Coumaroyl-CoA (R01616, EC 6.2.1.12). Catalysed by 4-coumarate--CoA ligase: 120078524, 120090749, 120080379, 120091777, ACOS5 (120081959), 120070821, 120082987, 120082988, 120083754, 120085203, 120085310, 4CL3 (120088377).
5. p-Coumaroyl-CoA => 4-Hydroxycinnamyl aldehyde. 4-Hydroxycinnamyl aldehyde + CoA + NADP+ <=> p-Coumaroyl-CoA + NADPH + H+ (R01615, EC 1.2.1.44). Catalysed by cinnamoyl-CoA reductase: 120091358, 120091417, 120086819, 120089690, 120089691.
6. 4-Hydroxycinnamyl aldehyde => 4-Coumaryl alcohol. 4-Hydroxycinnamyl aldehyde + NADPH + H+ <=> 4-Coumaryl alcohol + NADP+ (R07437, EC 1.1.1.195). Catalysed by cinnamyl-alcohol dehydrogenase: 120078707, 120068591, ATCAD4 (120070015), 120087207, 120087808, 120089263; cinnamyl-alcohol dehydrogenase: 120082698, 120073918.
7. From the product of step 4: p-Coumaroyl-CoA => 4-Coumaroylshikimate. p-Coumaroyl-CoA + Shikimate <=> CoA + 4-Coumaroylshikimate (R02416, EC 2.3.1.133). Catalysed by shikimate O-hydroxycinnamoyltransferase: GLC (120080196), 120082231, 120071003, 120083539, HCT (120086649), 120076424, 120076478.
8. 4-Coumaroylshikimate => 5-O-Caffeoylshikimic acid. 4-Coumaroylshikimate + [Reduced NADPH---hemoprotein reductase] + Oxygen <=> 5-O-Caffeoylshikimic acid + [Oxidized NADPH---hemoprotein reductase] + H2O (R06582, EC 1.14.14.96). Catalysed by 5-O-(4-coumaroyl)-D-quinate 3'-monooxygenase: CYP98A3 (120091747).
9. 5-O-Caffeoylshikimic acid => Caffeoyl-CoA. 5-O-Caffeoylshikimic acid + CoA <=> Caffeoyl-CoA + Shikimate (R07433, EC 2.3.1.133). Catalysed by shikimate O-hydroxycinnamoyltransferase: GLC, 120082231, 120071003, 120083539, HCT, 120076424, 120076478.
10. Caffeoyl-CoA => Feruloyl-CoA. S-Adenosyl-L-methionine + Caffeoyl-CoA <=> S-Adenosyl-L-homocysteine + Feruloyl-CoA (R01942, EC 2.1.1.104). Catalysed by caffeoyl-CoA O-methyltransferase: 120081254, 120081836, CCOAOMT1 (120077526).
11. Feruloyl-CoA => Coniferyl aldehyde. Coniferyl aldehyde + CoA + NADP+ <=> Feruloyl-CoA + NADPH + H+ (R02193, EC 1.2.1.44). Catalysed by cinnamoyl-CoA reductase: 120091358, 120091417, 120086819, 120089690, 120089691.
12. Coniferyl aldehyde => Coniferyl alcohol. Coniferyl alcohol + NADP+ <=> Coniferyl aldehyde + NADPH + H+ (R02593, EC 1.1.1.195). Catalysed by cinnamyl-alcohol dehydrogenase: 120078707, 120068591, ATCAD4, 120087207, 120087808, 120089263; cinnamyl-alcohol dehydrogenase: 120082698, 120073918.
13. From the product of step 11: Coniferyl aldehyde => 5-Hydroxyconiferaldehyde. Coniferyl aldehyde + NADPH + H+ + Oxygen <=> 5-Hydroxyconiferaldehyde + NADP+ + H2O (R06572, EC 1.14.13.-). Catalysed by ferulate-5-hydroxylase: 120078529, 120074482.
14. 5-Hydroxyconiferaldehyde => Sinapoyl aldehyde. 5-Hydroxyconiferaldehyde + S-Adenosyl-L-methionine <=> Sinapoyl aldehyde + S-Adenosyl-L-homocysteine (R06576, EC 2.1.1.68). Catalysed by caffeic acid 3-O-methyltransferase / acetylserotonin O-methyltransferase / flavone 3'-O-methyltransferase: 120090274, 120090551, 120091798, OMT1 (120069086), 120089696.
15. Sinapoyl aldehyde => Sinapyl alcohol. Sinapyl alcohol + NADP+ <=> Sinapoyl aldehyde + NADPH + H+ (R03918, EC 1.1.1.195). Catalysed by cinnamyl-alcohol dehydrogenase: 120078707, 120068591, ATCAD4, 120087207, 120087808, 120089263; cinnamyl-alcohol dehydrogenase: 120082698, 120073918.

## Further reactions
  trans-Cinnamate => Cinnamoyl-CoA. ATP + trans-Cinnamate + CoA <=> AMP + Diphosphate + Cinnamoyl-CoA (R02255, EC 6.2.1.12). Catalysed by 4-coumarate--CoA ligase: 120078524, 120090749, 120080379, 120091777, ACOS5, 120070821, 120082987, 120082988, 120083754, 120085203, 120085310, 4CL3.
  Cinnamoyl-CoA => Cinnamaldehyde. Cinnamaldehyde + CoA + NADP+ <=> Cinnamoyl-CoA + NADPH + H+ (R02506, EC 1.2.1.44). Catalysed by cinnamoyl-CoA reductase: 120091358, 120091417, 120086819, 120089690, 120089691.
  Cinnamoyl-CoA => p-Coumaroyl-CoA. Cinnamoyl-CoA + [Reduced NADPH---hemoprotein reductase] + Oxygen <=> p-Coumaroyl-CoA + [Oxidized NADPH---hemoprotein reductase] + H2O (R08815, EC 1.14.14.91). Catalysed by trans-cinnamate 4-monooxygenase: 120079060, 120079601, 120080215, 120083555, C4H.
  p-Coumaroyl-CoA => p-Coumaroyl quinic acid. p-Coumaroyl-CoA + Quinate <=> CoA + p-Coumaroyl quinic acid (R07432, EC 2.3.1.133). Catalysed by shikimate O-hydroxycinnamoyltransferase: GLC, 120082231, 120071003, 120083539, HCT, 120076424, 120076478.
  p-Coumaroyl quinic acid => Chlorogenate. p-Coumaroyl quinic acid + [Reduced NADPH---hemoprotein reductase] + Oxygen <=> Chlorogenate + [Oxidized NADPH---hemoprotein reductase] + H2O (R04342, EC 1.14.14.96). Catalysed by 5-O-(4-coumaroyl)-D-quinate 3'-monooxygenase: CYP98A3.
  Chlorogenate => Caffeoyl-CoA. Caffeoyl-CoA + Quinate <=> CoA + Chlorogenate (R01945, EC 2.3.1.133). Catalysed by shikimate O-hydroxycinnamoyltransferase: GLC, 120082231, 120071003, 120083539, HCT, 120076424, 120076478.
  Caffeoyl-CoA => Caffeic aldehyde. Caffeic aldehyde + CoA + NADP+ <=> Caffeoyl-CoA + NADPH + H+ (R01941, EC 1.2.1.44). Catalysed by cinnamoyl-CoA reductase: 120091358, 120091417, 120086819, 120089690, 120089691.
  Caffeic aldehyde => Caffeyl alcohol. Caffeic aldehyde + NADPH + H+ <=> Caffeyl alcohol + NADP+ (R06571, EC 1.1.1.195). Catalysed by cinnamyl-alcohol dehydrogenase: 120078707, 120068591, ATCAD4, 120087207, 120087808, 120089263.
  Caffeyl alcohol => Coniferyl alcohol. Caffeyl alcohol + S-Adenosyl-L-methionine <=> Coniferyl alcohol + S-Adenosyl-L-homocysteine (R06575, EC 2.1.1.68). Catalysed by caffeic acid 3-O-methyltransferase / acetylserotonin O-methyltransferase / flavone 3'-O-methyltransferase: 120090274, 120090551, 120091798, OMT1, 120089696.
  Coniferyl alcohol => Coniferin. UDP-glucose + Coniferyl alcohol <=> UDP + Coniferin (R02594, EC 2.4.1.111). Catalysed by coniferyl-alcohol glucosyltransferase: 120072307, 120074156, 120074712.
  Coniferyl alcohol <=> Guaiacyl lignin (R02596, EC 1.11.1.7). Catalysed by peroxidase: 120078459, 120078614, 120078704, 120079044, 120090461, 120067101, 120091308, 120067870, 120092078, 120068301, 120068580, 120081121, 120092970, 120069282, 120069284, 120081818, 120082048, 120070034, 120070184, 120082395, RHS18 (120082549), PRXR1 (120083102), 120071797, 120083601, 120083624, 120083832, 120072007, 120072008, 120072540, 120072717, 120084544, 120084578, 120084580, 120072905, 120072914, 120072928, 120085328, 120085380, 120074223, 120074266, 120087151, 120087220, 120087269, 120087275, 120087579, 120087856, 120075944, 120076232, 120076346, 120076495, PER64 (120076527), 120088325, 120088546, 120076697, 120077467, 120077578, 120088559, 120088602, 120088645, 120088651, 120088665, 120088670, 120088737, 120088822, 120088879, 120089207, 120089289, 120089309, 120078144, 120078255, 120089510; peroxiredoxin 6: PER1 (120069609).
  Coniferyl alcohol => 5-Hydroxyconiferyl alcohol. Coniferyl alcohol + NADPH + H+ + Oxygen <=> 5-Hydroxyconiferyl alcohol + NADP+ + H2O (R06573, EC 1.14.13.-). Catalysed by ferulate-5-hydroxylase: 120078529, 120074482.
  5-Hydroxyconiferyl alcohol => Sinapyl alcohol. 5-Hydroxyconiferyl alcohol + S-Adenosyl-L-methionine <=> Sinapyl alcohol + S-Adenosyl-L-homocysteine (R06577, EC 2.1.1.68). Catalysed by caffeic acid 3-O-methyltransferase / acetylserotonin O-methyltransferase / flavone 3'-O-methyltransferase: 120090274, 120090551, 120091798, OMT1, 120089696.
  Sinapyl alcohol => Syringin. UDP-glucose + Sinapyl alcohol <=> UDP + Syringin (R03605, EC 2.4.1.111). Catalysed by coniferyl-alcohol glucosyltransferase: 120072307, 120074156, 120074712.
  Sinapyl alcohol <=> Syringyl lignin (R03919, EC 1.11.1.7). Catalysed by peroxidase: 120078459, 120078614, 120078704, 120079044, 120090461, 120067101, 120091308, 120067870, 120092078, 120068301, 120068580, 120081121, 120092970, 120069282, 120069284, 120081818, 120082048, 120070034, 120070184, 120082395, RHS18, PRXR1, 120071797, 120083601, 120083624, 120083832, 120072007, 120072008, 120072540, 120072717, 120084544, 120084578, 120084580, 120072905, 120072914, 120072928, 120085328, 120085380, 120074223, 120074266, 120087151, 120087220, 120087269, 120087275, 120087579, 120087856, 120075944, 120076232, 120076346, 120076495, PER64, 120088325, 120088546, 120076697, 120077467, 120077578, 120088559, 120088602, 120088645, 120088651, 120088665, 120088670, 120088737, 120088822, 120088879, 120089207, 120089289, 120089309, 120078144, 120078255, 120089510; peroxiredoxin 6: PER1.
  5-Hydroxyconiferyl alcohol <=> 5-Hydroxy-guaiacyl lignin (R07443, EC 1.11.1.7). Catalysed by peroxidase: 120078459, 120078614, 120078704, 120079044, 120090461, 120067101, 120091308, 120067870, 120092078, 120068301, 120068580, 120081121, 120092970, 120069282, 120069284, 120081818, 120082048, 120070034, 120070184, 120082395, RHS18, PRXR1, 120071797, 120083601, 120083624, 120083832, 120072007, 120072008, 120072540, 120072717, 120084544, 120084578, 120084580, 120072905, 120072914, 120072928, 120085328, 120085380, 120074223, 120074266, 120087151, 120087220, 120087269, 120087275, 120087579, 120087856, 120075944, 120076232, 120076346, 120076495, PER64, 120088325, 120088546, 120076697, 120077467, 120077578, 120088559, 120088602, 120088645, 120088651, 120088665, 120088670, 120088737, 120088822, 120088879, 120089207, 120089289, 120089309, 120078144, 120078255, 120089510; peroxiredoxin 6: PER1.
  Caffeic aldehyde => Coniferyl aldehyde. Caffeic aldehyde + S-Adenosyl-L-methionine <=> Coniferyl aldehyde + S-Adenosyl-L-homocysteine (R06574, EC 2.1.1.68). Catalysed by caffeic acid 3-O-methyltransferase / acetylserotonin O-methyltransferase / flavone 3'-O-methyltransferase: 120090274, 120090551, 120091798, OMT1, 120089696.
  Coniferyl aldehyde => Ferulate. Coniferyl aldehyde + H2O + NAD+ <=> Ferulate + NADH + H+ (R05700, EC 1.2.1.68). Catalysed by coniferyl-aldehyde dehydrogenase: ALDH2C4 (120071508).
  Ferulate => Feruloyl-CoA. ATP + Ferulate + CoA <=> AMP + Diphosphate + Feruloyl-CoA (R02194, EC 6.2.1.12). Catalysed by 4-coumarate--CoA ligase: 120078524, 120090749, 120080379, 120091777, ACOS5, 120070821, 120082987, 120082988, 120083754, 120085203, 120085310, 4CL3.
  5-Hydroxyferuloyl-CoA => 5-Hydroxyconiferaldehyde. 5-Hydroxyferuloyl-CoA + NADPH + H+ <=> 5-Hydroxyconiferaldehyde + CoA + NADP+ (R06569, EC 1.2.1.44). Catalysed by cinnamoyl-CoA reductase: 120091358, 120091417, 120086819, 120089690, 120089691.
  5-Hydroxyconiferaldehyde => 5-Hydroxyconiferyl alcohol. 5-Hydroxyconiferaldehyde + NADPH + H+ <=> 5-Hydroxyconiferyl alcohol + NADP+ (R06570, EC 1.1.1.195). Catalysed by cinnamyl-alcohol dehydrogenase: 120078707, 120068591, ATCAD4, 120087207, 120087808, 120089263; cinnamyl-alcohol dehydrogenase: 120082698, 120073918.
  5-Hydroxyferuloyl-CoA => Sinapoyl-CoA. 5-Hydroxyferuloyl-CoA + S-Adenosyl-L-methionine <=> Sinapoyl-CoA + S-Adenosyl-L-homocysteine (R06578, EC 2.1.1.104). Catalysed by caffeoyl-CoA O-methyltransferase: 120081254, 120081836, CCOAOMT1.
  Sinapoyl-CoA => Sinapoyl aldehyde. Sinapoyl aldehyde + CoA + NADP+ <=> Sinapoyl-CoA + NADPH + H+ (R02220, EC 1.2.1.44). Catalysed by cinnamoyl-CoA reductase: 120091358, 120091417, 120086819, 120089690, 120089691.
  Sinapoyl aldehyde => Sinapate. Sinapoyl aldehyde + NAD+ + H2O <=> Sinapate + NADH + H+ (R07441, EC 1.2.1.68). Catalysed by coniferyl-aldehyde dehydrogenase: ALDH2C4.
  Sinapate => Sinapoyl-CoA. ATP + Sinapate + CoA <=> AMP + Diphosphate + Sinapoyl-CoA (R02221, EC 6.2.1.12). Catalysed by 4-coumarate--CoA ligase: 120078524, 120090749, 120080379, 120091777, ACOS5, 120070821, 120082987, 120082988, 120083754, 120085203, 120085310, 4CL3.
  Sinapoyl aldehyde => Sinapate. Sinapoyl aldehyde + NADP+ + H2O <=> Sinapate + NADPH + H+ (R07442, EC 1.2.1.68). Catalysed by coniferyl-aldehyde dehydrogenase: ALDH2C4.
  Ferulate => 5-Hydroxyferulic acid. Ferulate + NADPH + H+ + Oxygen <=> 5-Hydroxyferulic acid + NADP+ + H2O (R07440, EC 1.14.13.-). Catalysed by ferulate-5-hydroxylase: 120078529, 120074482.
  5-Hydroxyferulic acid => Sinapate. S-Adenosyl-L-methionine + 5-Hydroxyferulic acid <=> S-Adenosyl-L-homocysteine + Sinapate (R02379, EC 2.1.1.68). Catalysed by caffeic acid 3-O-methyltransferase / acetylserotonin O-methyltransferase / flavone 3'-O-methyltransferase: 120090274, 120090551, 120091798, OMT1, 120089696.
  5-Hydroxyferulic acid => 5-Hydroxyferuloyl-CoA. 5-Hydroxyferulic acid + CoA + ATP <=> 5-Hydroxyferuloyl-CoA + AMP + Diphosphate (R06583, EC 6.2.1.12). Catalysed by 4-coumarate--CoA ligase: 120078524, 120090749, 120080379, 120091777, ACOS5, 120070821, 120082987, 120082988, 120083754, 120085203, 120085310, 4CL3.
  Coniferyl aldehyde => Ferulate. Coniferyl aldehyde + H2O + NADP+ <=> Ferulate + NADPH + H+ (R05701, EC 1.2.1.68). Catalysed by coniferyl-aldehyde dehydrogenase: ALDH2C4.
  Caffeate => Caffeoyl-CoA. ATP + Caffeate + CoA <=> AMP + Diphosphate + Caffeoyl-CoA (R01943, EC 6.2.1.12). Catalysed by 4-coumarate--CoA ligase: 120078524, 120090749, 120080379, 120091777, ACOS5, 120070821, 120082987, 120082988, 120083754, 120085203, 120085310, 4CL3.
  Caffeate => Ferulate. S-Adenosyl-L-methionine + Caffeate <=> S-Adenosyl-L-homocysteine + Ferulate (R03366, EC 2.1.1.68). Catalysed by caffeic acid 3-O-methyltransferase / acetylserotonin O-methyltransferase / flavone 3'-O-methyltransferase: 120090274, 120090551, 120091798, OMT1, 120089696.
  4-Coumaryl alcohol => 4-Hydroxycinnamyl alcohol 4-D-glucoside. UDP-glucose + 4-Coumaryl alcohol <=> UDP + 4-Hydroxycinnamyl alcohol 4-D-glucoside (R04005, EC 2.4.1.111). Catalysed by coniferyl-alcohol glucosyltransferase: 120072307, 120074156, 120074712.
  4-Coumaryl alcohol <=> p-Hydroxyphenyl lignin (R04007, EC 1.11.1.7). Catalysed by peroxidase: 120078459, 120078614, 120078704, 120079044, 120090461, 120067101, 120091308, 120067870, 120092078, 120068301, 120068580, 120081121, 120092970, 120069282, 120069284, 120081818, 120082048, 120070034, 120070184, 120082395, RHS18, PRXR1, 120071797, 120083601, 120083624, 120083832, 120072007, 120072008, 120072540, 120072717, 120084544, 120084578, 120084580, 120072905, 120072914, 120072928, 120085328, 120085380, 120074223, 120074266, 120087151, 120087220, 120087269, 120087275, 120087579, 120087856, 120075944, 120076232, 120076346, 120076495, PER64, 120088325, 120088546, 120076697, 120077467, 120077578, 120088559, 120088602, 120088645, 120088651, 120088665, 120088670, 120088737, 120088822, 120088879, 120089207, 120089289, 120089309, 120078144, 120078255, 120089510; peroxiredoxin 6: PER1.
  5-O-Caffeoylshikimic acid => Caffeate. 5-O-Caffeoylshikimic acid + H2O <=> Caffeate + Shikimate (R10701, EC 3.1.1.-). Catalysed by caffeoylshikimate esterase: LYSOPL2 (120067112), 120079903, 120091171, 120092517, 120080859, 120083215.

## Compounds on the reference map, across all species
L-Phenylalanine; L-Tyrosine; p-Coumaroyl-CoA; Spermidine; Caffeoyl-CoA; Feruloyl-CoA; Sinapoyl-CoA; trans-Cinnamate; Sinapate; Cinnamoyl-CoA; Coniferyl alcohol; Coniferin; 4-Coumarate; Chlorogenate; Cinnamaldehyde; Sinapine; 1-O-Sinapoyl-beta-D-glucose; Caffeate; Ferulate; Syringin; Sinapyl alcohol; 4-Coumaryl alcohol; Coniferyl aldehyde; Sinapoyl malate; 4-Coumaroylshikimate; 3-(2-Carboxyethenyl)-cis,cis-muconate; 4-Hydroxycinnamyl aldehyde; Sinapoyl aldehyde; 5-Hydroxyferulic acid; 4-Hydroxystyrene; 4-Hydroxycinnamyl alcohol 4-D-glucoside; 4-Vinylcatechol; Anethole; 5-O-Caffeoylshikimic acid; Estragole; Eugenol; Methyleugenol; Isoeugenol; Methylisoeugenol; Caffeic aldehyde; 5-Hydroxyferuloyl-CoA; 5-Hydroxyconiferaldehyde; 5-Hydroxyconiferyl alcohol; Caffeyl alcohol; p-Coumaroyl quinic acid; p-Hydroxyphenyl lignin; Guaiacyl lignin; Syringyl lignin; 5-Hydroxy-guaiacyl lignin; Chavicol; N1,N5,N10-Tricoumaroyl spermidine; N1,N5,N10-Tricaffeoyl spermidine; N1,N5,N10-Triferuloyl spermidine; N1,N5,N10-Tri(hydroxyferuloyl) spermidine; N1,N5-Di(hydroxyferuloyl)-N10-sinapoyl spermidine; Coniferyl acetate; Isochavicol; Coumaryl acetate

## Modules complete in this genome
  Flavanone biosynthesis, phenylalanine => naringenin (M00137)
  Monolignol biosynthesis, phenylalanine/tyrosine => monolignol (M00039)

## Related pathways
  Ubiquinone and other terpenoid-quinone biosynthesis; Phenylalanine, tyrosine and tryptophan biosynthesis; Flavonoid biosynthesis; Stilbenoid, diarylheptanoid and gingerol biosynthesis
